CDP-diacylglycerol biosynthesis in Lentilactobacillus kisonensis DSM 19906 = JCM 15041

Class: Phospholipid metabolism. Proteins placed by automatic annotation (unreviewed entries).

Sub-pathway: CDP-diacylglycerol from sn-glycerol 3-phosphate
Step 3 of 3: phosphatidate cytidylyltransferase (EC 2.7.7.41). Genes: FC98_GL000032 (A0A0R1NSL3)
  a 1,2-diacyl-sn-glycero-3-phosphate + CTP + H(+) = a CDP-1,2-diacyl-sn-glycerol + diphosphate [RHEA:16229]
